Carotenoid biosynthesis in Arachnia rubra
Subsystem of 1547448.3 (emmamglass/ProbioticsAndWomensHealth), a genome-scale metabolic model of Arachnia rubra. It holds 6 reactions and 3 genes.
The model file names no subsystems; reactions are grouped by the subsystem or pathway that their identifiers have in BiGG, VMH, KEGG or MetaCyc, so a group may be only a fragment of its pathway.
Gene identifiers with a prefix, such as pey:EE896_20460, appear to be sequence matches in KEGG and can belong to other species.

1. Zeaxanthin Glucosyltransferase (rxn37127_c), EC 2.4.1.276
   Zeaxanthin + 2 UDP-glucose <-> Zeaxanthin diglucoside + 2 UDP  (cytosol)
   Genes: pey:EE896_20460 or mym:A176_006422

2. S-Adenosyl-L-Methionine:Demethylspheroidene O-Methyltransferase (rxn07352_c), EC 2.1.1.-, 2.1.1.210
   3,4-Dehydrorhodopin + S-Adenosyl-L-methionine <-> Anhydrorhodovibrin + S-Adenosyl-homocysteine + H+  (cytosol)
   Genes: mtea:DK419_04910

3. S-Adenosyl-L-Methionine:Demethylspheroidene O-Methyltransferase (rxn07355_c), EC 2.1.1.-, 2.1.1.210
   Hydroxyspirilloxanthin + S-Adenosyl-L-methionine <-> Spirilloxanthin + S-Adenosyl-homocysteine + H+  (cytosol)
   Genes: mtea:DK419_04910

4. S-Adenosyl-L-Methionine:Demethylspheroidene O-Methyltransferase (rxn07358_c), EC 2.1.1.210
   Rhodopin + S-Adenosyl-L-methionine <-> 3,4-Dihydroanhydrorhodovibrin + S-Adenosyl-homocysteine + H+  (cytosol)
   Genes: mtea:DK419_04910

5. S-Adenosyl-L-Methionine:Demethylspheroidene O-Methyltransferase (rxn07360_c), EC 2.1.1.210
   3',4'-Dihydrorhodovibrin + S-Adenosyl-L-methionine <-> 3,4,3',4'-Tetrahydrospirilloxanthin + S-Adenosyl-homocysteine + H+  (cytosol)
   Genes: mtea:DK419_04910

6. S-Adenosyl-L-Methionine:Demethylspheroidene O-Methyltransferase (rxn07366_c), EC 2.1.1.210
   Demethylspheroidene + S-Adenosyl-L-methionine <-> Spheroidene + S-Adenosyl-homocysteine + H+  (cytosol)
   Genes: mtea:DK419_04910

Genes: pey:EE896_20460, mym:A176_006422, mtea:DK419_04910